A KEGG organism pathway
Organism: Myotis yumanensis (Yuma myotis) (Eukaryotes > Animals > Mammals > Chiroptera)
The steps and any description are KEGG's general ones. This genome's genes are matched to them by orthology.

Interactions and regulation (reference wiring, genes placed by orthology):
* Key: -> activation, -| inhibition, => induced expression, =| repressed expression, --- binding, -+- dissociation, ..> indirect effect, -/- lost interaction, ... state change.
* Triiodothyronine -> the complex of ITGB3 + ITGAV
* the complex of ITGB3 + ITGAV -> PLCB4 group (PLCB4, PLCB1, PLCB2, PLCB3, PLCD1, PLCD3, PLCD4, PLCE1, PLCG1, PLCG2, PLCZ1); HRAS/KRAS/NRAS (indirect effect)
* HRAS/KRAS/NRAS -> RAF1
* RAF1 -> MAP2K1/MAP2K2 (phosphorylation)
* MAP2K1/MAP2K2 -> MAPK1/MAPK3 (phosphorylation)
* MAPK1/MAPK3 -> STAT1; TP53; ESR1; THRB (phosphorylation)
* MAPK1/MAPK3 -> ATP1A1 group (ATP1A1, ATP1A4, ATP1A3, ATP1B2, ATP1B1, ATP1B3, FXYD2, 138996038 [ATP1A])
* PLCB4 group -> D-myo-Inositol 1,4,5-trisphosphate; Diacylglycerol
* Diacylglycerol -> PRKCA/PRKCB/PRKCG
* PRKCA/PRKCB/PRKCG -> MAPK1/MAPK3 (indirect effect)
* PRKCA/PRKCB/PRKCG -> SLC9A1 (phosphorylation)
* 3',5'-Cyclic AMP -> PRKACB/PRKACA
* PRKACB/PRKACA -> MAP2K1/MAP2K2
* the complex of NCOR1 + SIN3A + HDAC1 group (HDAC1, HDAC2, HDAC3, 138992901 [HDAC1_2]) --- the complex of THRA/THRB + RXRA/RXRB/RXRG
* Triiodothyronine --- THRA/THRB
* Thyroxine -> the complex of ITGB3 + ITGAV
* Calcium cation -> PRKCA/PRKCB/PRKCG
* the complex of KAT2A/KAT2B + NCOA1/NCOA2/NCOA3 + EP300/CREBBP --- the complex of THRA/THRB + RXRA/RXRB/RXRG
* the complex of MED12L group (MED12L, MED13, MED13L, MED16, MED17, MED24, MED27, MED30, 138995907 [MED27]) + MED1 + MED12L group --- the complex of THRA/THRB + RXRA/RXRB/RXRG
* Triiodothyronine -> the complex of ITGB3 + ITGAV
* the complex of ITGB3 + ITGAV -> SRC
* SRC -> PIK3CD group (PIK3CD, PIK3CA, PIK3CB, PIK3R3, PIK3R1, PIK3R2) (phosphorylation)
* PIK3CD group -> ATP1A1 group (indirect effect)
* PIK3CD group -> Phosphatidylinositol-3,4,5-trisphosphate
* PIK3CD group -> THRA
* PIK3CD group => RCAN2; HIF1A (indirect effect)
* Phosphatidylinositol-3,4,5-trisphosphate -> AKT2/AKT3/AKT1
* AKT2/AKT3/AKT1 -> MDM2; TBC1D4; PFKFB2 (phosphorylation)
* AKT2/AKT3/AKT1 -| GSK3B; TSC2; BAD; FOXO1; CASP9 (phosphorylation)
* TSC2 -| RHEB
* RHEB -> MTOR
* GSK3B -| CTNNB1 (phosphorylation)
* MDM2 -| TP53
* HIF1A => SLC2A1; PFKP/PFKL/PFKM
* THRB => CCND1; GATA4; RCAN1; HIF1A; MYC; MYH6/MYH7; ATP2A3/ATP2A2/ATP2A1; PLN; WNT4; CTNNB1
* Triiodothyronine --- THRB; THRA
* THRB -> PIK3CD group
* PDPK1 -> AKT2/AKT3/AKT1
* THRA => MYH6/MYH7; ATP2A3/ATP2A2/ATP2A1; PLN; WNT4; CTNNB1; NOTCH1 group (NOTCH1, NOTCH2, NOTCH3, NOTCH4); BMP4
* Thyroxine --- THRA
* THRA -> ACTG1/ACTB

Genes:
* WNT4 (139002969): (RefSeq) protein Wnt-4 isoform X1 [K00408]
* PFKP (138992409): 6-phosphofructokinase 1 [K00850; EC 2.7.1.11]
* PFKL (139004233): 6-phosphofructokinase 1 [K00850; EC 2.7.1.11]
* PFKM (139007186): 6-phosphofructokinase 1 [K00850; EC 2.7.1.11]
* PIK3CD (139002846): (RefSeq) phosphatidylinositol 4,5-bisphosphate 3-kinase catalytic subunit delta isoform isoform X1 [K00922; EC 2.7.1.153]
* PIK3CA (139004081): (RefSeq) phosphatidylinositol 4,5-bisphosphate 3-kinase catalytic subunit alpha isoform [K00922; EC 2.7.1.153]
* PIK3CB (139022390): (RefSeq) phosphatidylinositol 4,5-bisphosphate 3-kinase catalytic subunit beta isoform isoform X1 [K00922; EC 2.7.1.153]
* PLCG1 (139014149): (RefSeq) 1-phosphatidylinositol 4,5-bisphosphate phosphodiesterase gamma-1 isoform X1 [K01116; EC 3.1.4.11]
* FXYD2 (139017549): sodium/potassium-transporting ATPase subunit gamma (FXYD domain-containing ion transport regulator 2) [K01538]
* ATP1A1 (138995867): sodium/potassium-transporting ATPase subunit alpha [K01539; EC 7.2.2.13]
* 138996038: sodium/potassium-transporting ATPase subunit alpha [K01539; EC 7.2.2.13]
* ATP1A4 (138996348): sodium/potassium-transporting ATPase subunit alpha [K01539; EC 7.2.2.13]
* ATP1A3 (138996712): sodium/potassium-transporting ATPase subunit alpha [K01539; EC 7.2.2.13]
* ATP1B2 (138994118): sodium/potassium-transporting ATPase subunit beta [K01540]
* ATP1B1 (138996013): sodium/potassium-transporting ATPase subunit beta [K01540]
* ATP1B3 (139022403): sodium/potassium-transporting ATPase subunit beta [K01540]
* DIO1 (139003390): type I thyroxine 5'-deiodinase [K01562; EC 1.21.99.4]
* CTNNB1 (138992675): catenin beta 1 [K02105]
* BAD (139018700): Bcl-2-antagonist of cell death [K02158]
* NOTCH1 (139020617): Notch 1 [K02599]
* PIK3R3 (139003233): (RefSeq) phosphatidylinositol 3-kinase regulatory subunit gamma [K02649]
* PIK3R1 (139008634): (RefSeq) phosphatidylinositol 3-kinase regulatory subunit alpha isoform X1 [K02649]
* PIK3R2 (139011132): (RefSeq) phosphatidylinositol 3-kinase regulatory subunit beta [K02649]
* PRKCA (138993756): (RefSeq) protein kinase C alpha type isoform X1 [K02677; EC 2.7.11.13]
* HRAS (139018599): (RefSeq) GTPase HRas isoform X1 [K02833]
* GSK3B (139003875): glycogen synthase kinase 3 beta [K03083; EC 2.7.11.26]
* PRKACB (139003501): protein kinase A [K04345; EC 2.7.11.11]
* PRKACA (139011016): protein kinase A [K04345; EC 2.7.11.11]
* RAF1 (139022440): RAF proto-oncogene serine/threonine-protein kinase [K04366; EC 2.7.11.1]
* MAP2K1 (139013923): mitogen-activated protein kinase kinase 1 [K04368; EC 2.7.12.2]
* MAP2K2 (139010841): mitogen-activated protein kinase kinase 2 [K04369; EC 2.7.12.2]
* MAPK1 (138997965): mitogen-activated protein kinase 1/3 [K04371; EC 2.7.11.24]
* MAPK3 (139009286): mitogen-activated protein kinase 1/3 [K04371; EC 2.7.11.24]
* MYC (138993188): Myc proto-oncogene protein [K04377]
* CASP9 (139002900): caspase 9 [K04399; EC 3.4.22.62]
* TP53 (138994016): tumor protein p53 [K04451]
* AKT2 (138997067): RAC serine/threonine-protein kinase [K04456; EC 2.7.11.1]
* AKT3 (138999269): RAC serine/threonine-protein kinase [K04456; EC 2.7.11.1]
* AKT1 (139008629): RAC serine/threonine-protein kinase [K04456; EC 2.7.11.1]
* EP300 (139007595): E1A/CREB-binding protein [K04498; EC 2.3.1.48]
* CREBBP (139009106): E1A/CREB-binding protein [K04498; EC 2.3.1.48]
* CCND1 (139018840): G1/S-specific cyclin-D1 [K04503]
* NCOR1 (138993841): nuclear receptor co-repressor 1 [K04650]
* BMP4 (139013329): (RefSeq) bone morphogenetic protein 4 isoform X1 [K04662]
* THRA (138993680): thyroid hormone receptor alpha [K05547]
* ACTG1 (138995123): actin beta/gamma 1 [K05692]
* ACTB (139010167): actin beta/gamma 1 [K05692]
* SRC (139013872): (RefSeq) proto-oncogene tyrosine-protein kinase Src isoform X1 [K05704; EC 2.7.10.2]
* SLC9A1 (139003055): solute carrier family 9 (sodium/hydrogen exchanger), member 1 [K05742]
* PLN (139012125): phospholamban [K05852]
* ATP2A3 (138994953): P-type Ca2+ transporter type 2A [K05853; EC 7.2.2.10]
* ATP2A2 (138998004): P-type Ca2+ transporter type 2A [K05853; EC 7.2.2.10]
* ATP2A1 (139009262): P-type Ca2+ transporter type 2A [K05853; EC 7.2.2.10]
* PLCD1 (138992712): (RefSeq) 1-phosphatidylinositol 4,5-bisphosphate phosphodiesterase delta-1 isoform X1 [K05857; EC 3.1.4.11]
* PLCD3 (138993714): (RefSeq) 1-phosphatidylinositol 4,5-bisphosphate phosphodiesterase delta-3 isoform X1 [K05857; EC 3.1.4.11]
* PLCD4 (139015012): (RefSeq) 1-phosphatidylinositol 4,5-bisphosphate phosphodiesterase delta-4 isoform X1 [K05857; EC 3.1.4.11]
* PLCB4 (139013699): (RefSeq) 1-phosphatidylinositol 4,5-bisphosphate phosphodiesterase beta-4 isoform X1 [K05858; EC 3.1.4.11]
* PLCB1 (139013700): (RefSeq) 1-phosphatidylinositol 4,5-bisphosphate phosphodiesterase beta-1 isoform X1 [K05858; EC 3.1.4.11]
* PLCB2 (139017029): (RefSeq) 1-phosphatidylinositol 4,5-bisphosphate phosphodiesterase beta-2 isoform X1 [K05858; EC 3.1.4.11]
* PLCB3 (139018698): (RefSeq) 1-phosphatidylinositol 4,5-bisphosphate phosphodiesterase beta-3 isoform X1 [K05858; EC 3.1.4.11]
* PLCG2 (138997369): (RefSeq) 1-phosphatidylinositol 4,5-bisphosphate phosphodiesterase gamma-2 [K05859; EC 3.1.4.11]
* PLCE1 (139021875): (RefSeq) 1-phosphatidylinositol 4,5-bisphosphate phosphodiesterase epsilon-1 isoform X1 [K05860; EC 3.1.4.11]
* PLCZ1 (139005631): (RefSeq) 1-phosphatidylinositol 4,5-bisphosphate phosphodiesterase zeta-1 [K05861; EC 3.1.4.11]
* KAT2A (138994201): histone acetyltransferase [K06062; EC 2.3.1.48]
* KAT2B (139022322): histone acetyltransferase [K06062; EC 2.3.1.48]
* 138992901: histone deacetylase 1/2 [K06067; EC 3.5.1.98]
* HDAC1 (139003125): histone deacetylase 1/2 [K06067; EC 3.5.1.98]
* HDAC2 (139012242): histone deacetylase 1/2 [K06067; EC 3.5.1.98]
* PDPK1 (139009153): (RefSeq) 3-phosphoinositide-dependent protein kinase 1 isoform X1 [K06276; EC 2.7.11.1]
* ITGAV (139014844): (RefSeq) integrin alpha-V [K06487]
* ITGB3 (138994073): integrin beta-3 isoform X1 [K06493]
* MDM2 (139006927): (RefSeq) E3 ubiquitin-protein ligase Mdm2 [K06643; EC 2.3.2.27]
* FOXO1 (139006658): forkhead box protein O1 [K07201]
* MTOR (139002866): (RefSeq) serine\/threonine-protein kinase mTOR isoform X1 [K07203; EC 2.7.11.1]
* TSC2 (139009177): tuberous sclerosis 2 [K07207]
* RHEB (139016064): Ras homolog enriched in brain [K07208]
* SLC2A1 (139003299): MFS transporter, SP family, solute carrier family 2 (facilitated glucose transporter), member 1 [K07299]
* 139001551: thyroxine 5-deiodinase-like [K07754; EC 1.21.99.3]
* KRAS (139007267): (RefSeq) GTPase KRas isoform X1 [K07827]
* NRAS (138995405): (RefSeq) GTPase NRas [K07828]
* SLC16A10 (139012251): MFS transporter, MCT family, solute carrier family 16 (monocarboxylic acid transporters), member 10 [K08187]
* HIF1A (139012643): hypoxia-inducible factor 1 alpha [K08268]
* THRB (139022312): thyroid hormone receptor beta [K08362]
* RXRA (139020639): retinoid X receptor alpha [K08524]
* RXRB (139012631): retinoid X receptor beta [K08525]
* RXRG (138995417): retinoid X receptor gamma [K08526]
* ESR1 (139012080): estrogen receptor alpha [K08550]
* SLCO1C1 (139005623): solute carrier organic anion transporter family, member 1C [K08747]
* NCOA1 (139019729): nuclear receptor coactivator 1 [K09101; EC 2.3.1.48]
* GATA4 (139010698): GATA-binding protein 4 [K09183]
* STAT1 (139014871): signal transducer and activator of transcription 1 [K11220]
* NCOA2 (138993376): nuclear receptor coactivator 2 [K11255]
* NCOA3 (139014075): nuclear receptor coactivator 3 [K11256; EC 2.3.1.48]
* HDAC3 (139010383): histone deacetylase 3 [K11404; EC 3.5.1.98]
* SIN3A (139020339): paired amphipathic helix protein Sin3a [K11644]
* MED17 (139017436): mediator of RNA polymerase II transcription subunit 17 [K15133]
* MED30 (138992936): mediator of RNA polymerase II transcription subunit 30 [K15143]
* MED1 (138994830): mediator of RNA polymerase II transcription subunit 1 [K15144]
* MED16 (139010756): mediator of RNA polymerase II transcription subunit 16 [K15159]
* MED12L (139003758): mediator of RNA polymerase II transcription subunit 12 [K15162]
* MED13 (138994671): mediator of RNA polymerase II transcription subunit 13 [K15164]
* MED13L (138997849): mediator of RNA polymerase II transcription subunit 13 [K15164]
* MED24 (138993678): mediator of RNA polymerase II transcription subunit 24 [K15167]
* 138995907: mediator of RNA polymerase II transcription subunit 27 [K15170]
* MED27 (139020375): mediator of RNA polymerase II transcription subunit 27 [K15170]
* MYH6 (139018018): myosin heavy chain 6/7 [K17751]
* MYH7 (139018028): myosin heavy chain 6/7 [K17751]
* RCAN1 (139004313): (RefSeq) calcipressin-1 isoform X1 [K17901]
* TBC1D4 (139006575): (RefSeq) TBC1 domain family member 4 isoform X1 [K17902]
* RCAN2 (139012464): calcipressin-2 [K17903]
* DIO2 (139010741): type II thyroxine 5'-deiodinase [K17904; EC 1.21.99.4]
* PFKFB2 (138996304): 6-phosphofructo-2-kinase / fructose-2,6-biphosphatase 2 [K19029; EC 2.7.1.105, 3.1.3.46]
* PRKCB (139009377): classical protein kinase C beta type [K19662; EC 2.7.11.13]
* PRKCG (138999683): classical protein kinase C gamma type [K19663; EC 2.7.11.13]
* NOTCH2 (138995430): Notch 2 [K20994]
* NOTCH3 (139011064): Notch 3 [K20995]
* NOTCH4 (139012665): Notch 4 [K20996]

This pathway is Thyroid hormone signaling pathway - Myotis yumanensis (Yuma myotis).
KEGG pathway myum04919
Class: Organismal Systems > Endocrine system
